S-adenosylmethioninamine biosynthesis in Edaphochlamys debaryana

Class: Amine and polyamine biosynthesis. Proteins placed by automatic annotation (unreviewed entries).

Sub-pathway: S-adenosylmethioninamine from S-adenosyl-L-methionine
Step 1 of 1: adenosylmethionine decarboxylase (EC 4.1.1.50). Genes: HYH03_017635 (A0A835XG94)
  S-adenosyl-L-methionine + H(+) = S-adenosyl 3-(methylsulfanyl)propylamine + CO2 [RHEA:15981]
